FAD biosynthesis in Cupriavidus basilensis

Class: Cofactor biosynthesis. Proteins placed by automatic annotation (unreviewed entries).

Sub-pathway: FAD from FMN
Step 1 of 1: FAD synthase (EC 2.7.7.2); riboflavin kinase (EC 2.7.1.26). Genes: RR42_m3474 (A0A0C4YDH5)
  FMN + ATP + H(+) = FAD + diphosphate [RHEA:17237]
  riboflavin + ATP = FMN + ADP + H(+) [RHEA:14357]
